[NiFe] hydrogenase maturation in Gemmatimonas aurantiaca T-27

Class: Protein modification. Proteins placed by automatic annotation (unreviewed entries).

Member. Genes: hypF (GAU_0419, C1A5F1)
  C-terminal L-cysteinyl-[HypE protein] + carbamoyl phosphate + ATP + H2O = C-terminal S-carboxamide-L-cysteinyl-[HypE protein] + AMP + phosphate + diphosphate + H(+) [RHEA:55636]
